# Exopolysaccharide biosynthesis - Anaerococcus obesiensis
KEGG pathway aob00543
Organism: Anaerococcus obesiensis (Prokaryotes > Bacteria > other Bacillota > Anaerococcus)
The steps and any description are KEGG's general ones. This genome's genes are matched to them by orthology.
Class: Metabolism > Glycan biosynthesis and metabolism

Extracellular polysaccharides or exopolysaccharides (EPS) are diverse macromolecules synthesized by microorganisms and secreted into the surrounding environment. Major parts of biofilms for bacterial communities are formed by exopolysaccharides, such as colonic acid, alginate, Psl polysaccharide, poly-N-acetyl-glucosamine and vibrio polysaccharide. Other examples of EPSs include amylovoran and stewartan in plant-pathogenic bacteria, as well as industrially used xanthan.

## Genes
- I6H46_02115: serine acetyltransferase [K00640; EC 2.3.1.30]
- I6H46_08210: serine acetyltransferase [K00640; EC 2.3.1.30]
